Organism: Austwickia chelonae NBRC 105200. Proteins placed by automatic annotation (unreviewed entries).

Sub-pathway: carbamoyl phosphate from L-arginine
Step 1 of 2: arginine deiminase (EC 3.5.3.6). Genes: arcA (AUCHE_02_00370, K6W4E7)
  L-arginine + H2O = L-citrulline + NH4(+) [RHEA:19597]

Pathway: L-arginine degradation via ADI pathway (amino-acid degradation) in Austwickia chelonae NBRC 105200.
